A KEGG organism pathway
Organism: Virgibacillus natechei (Prokaryotes > Bacteria > Bacilli > Virgibacillus)
Derived from the reference map by orthology, which does not show that the pathway is active here.
Only part of this genome's gene assignments is listed here.

[Reaction sequence 1 (genes listed for only part of it)]
(1) Pyruvate => (R)-2-Methylmalate. Reaction R07399.
(2) (R)-2-Methylmalate <=> 2-Methylmaleate. (R)-2-Methylmalate <=> 2-Methylmaleate + H2O (R03896, EC 4.2.1.35). Catalysed by 3-isopropylmalate/(R)-2-methylmalate dehydratase large subunit: leuC (OLD84_13970); 3-isopropylmalate/(R)-2-methylmalate dehydratase small subunit: leuD (OLD84_13965).
(3) 2-Methylmaleate <=> D-erythro-3-Methylmalate. 2-Methylmaleate + H2O <=> D-erythro-3-Methylmalate (R03898, EC 4.2.1.35). Catalysed by 3-isopropylmalate/(R)-2-methylmalate dehydratase large subunit: leuC; 3-isopropylmalate/(R)-2-methylmalate dehydratase small subunit: leuD.
(4) D-erythro-3-Methylmalate <=> 2-Oxobutanoate. 2-Oxobutanoate + CO2 + NADH + H+ <=> D-erythro-3-Methylmalate + NAD+ (R00994, EC 1.1.1.85). Catalysed by 3-isopropylmalate dehydrogenase: leuB (OLD84_13975).

[Further reactions]
* Pyruvate => (S)-2-Acetolactate. (S)-2-Acetolactate + CO2 <=> 2 Pyruvate (R00226, EC 2.2.1.6). Catalysed by acetolactate synthase I/II/III large subunit: OLD84_05415; acetolactate synthase I/III small subunit: ilvN (OLD84_13990).
* Itaconate <=> Itaconyl-CoA. ATP + Itaconate + CoA <=> ADP + Orthophosphate + Itaconyl-CoA (R02404, EC 6.2.1.5). Catalysed by succinyl-CoA synthetase alpha subunit: sucD (OLD84_08965); succinyl-CoA synthetase beta subunit: sucC (OLD84_08960).

The pathway described above: C5-Branched dibasic acid metabolism - Virgibacillus natechei
KEGG pathway vnt00660
Class: Metabolism > Carbohydrate metabolism
